# Vgf
Organism: Rattus norvegicus (translated from human by orthology)
Identifier: P20156
Protein name: Neurosecretory protein VGF

Regulation collected from pathway and interaction resources:
- Fos (Protein c-Fos) induces transcription of Vgf [ExTRI, NTNU.Curated, PAZAR, DoRothEA confidence D; PMID 24646654]